Organism: Utricularia gibba
Source: MapMan bin assignment (PLAZA 5.0)

Genes assigned to this bin (1):
- unitig_52.g17425

MapMan bin: Cell cycle organisation > DNA replication > preinitiation > origin recognition complex > component ORC4
Identifier: 13.2.1.1.4
Parent bin: Cell cycle organisation > DNA replication > preinitiation > origin recognition complex
